Vesicle trafficking > multi-pathway trafficking regulation > vesicle tethering > HOPS/CORVET tethering complexes > component VPS11
Beta vulgaris subsp. vulgaris, MapMan bin assignment (MapMan store resource 534)

Identifier: 22.5.2.9.1
Parent bin: Vesicle trafficking > multi-pathway trafficking regulation > vesicle tethering > HOPS/CORVET tethering complexes

Genes assigned to this bin (1):
- bv4_093580_cxww
